Organism: Halorhodospira halochloris. Proteins placed by automatic annotation (unreviewed entries).

Sub-pathway: FMN from riboflavin (ATP route)
Step 1 of 1: riboflavin kinase (EC 2.7.1.26); FAD synthase (EC 2.7.7.2). Genes: ribF (HH1059_05960, A0A0X8X828)
  riboflavin + ATP = FMN + ADP + H(+) [RHEA:14357]
  FMN + ATP + H(+) = FAD + diphosphate [RHEA:17237]

Pathway: FMN biosynthesis (cofactor biosynthesis) in Halorhodospira halochloris.
